Organism: Lonicera japonica
Source: MapMan bin assignment (PLAZA 5.0)

Pyruvate decarboxylase (5):
Lj2C71T7, Lj2C296G3, Lj3C948T8, Lj2C1086T3, Lj7C108T5

Alcohol dehydrogenase (3):
Lj4A848T69, Lj7C364G4, Lj4A848T70

Aldehyde dehydrogenase (2):
Lj3A1051G80, Lju41A34T46

MapMan bin: Carbohydrate metabolism > fermentation > acetic acid biosynthesis
Identifier: 3.11.1
Parent bin: Carbohydrate metabolism > fermentation
Child terms with annotated genes: Carbohydrate metabolism > fermentation > acetic acid biosynthesis > pyruvate decarboxylase (PDC) (5); Carbohydrate metabolism > fermentation > acetic acid biosynthesis > alcohol dehydrogenase (ADH) (3); Carbohydrate metabolism > fermentation > acetic acid biosynthesis > aldehyde dehydrogenase (ALDH2B) (2)
